Organism: Arabidopsis thaliana
Source: MapMan bin assignment (Mercator4 X4, Ensembl Plants 39)

Genes assigned to this bin (1):
- AT4G21445 (receptor-interacting protein)

MapMan bin: Photosynthesis > photophosphorylation > chlororespiration > NADH dehydrogenase-like (NDH) complex > assembly and stabilization > protein factor CRR9
Identifier: 1.1.8.1.6.10
Parent bin: Photosynthesis > photophosphorylation > chlororespiration > NADH dehydrogenase-like (NDH) complex > assembly and stabilization
